L-histidine degradation into L-glutamate in Pseudovibrio axinellae

Class: Amino-acid degradation. Proteins placed by automatic annotation (unreviewed entries).

Sub-pathway: N-formimidoyl-L-glutamate from L-histidine
Step 1 of 3: histidine ammonia-lyase (EC 4.3.1.3). Genes: hutH (PsAD2_00132, A0A166BBU7)
  L-histidine = trans-urocanate + NH4(+) [RHEA:21232]
Step 2 of 3: urocanate hydratase (EC 4.2.1.49). Genes: hutU (PsAD2_00134, A0A166BBX4)
  4-imidazolone-5-propanoate = trans-urocanate + H2O [RHEA:13101]
Step 3 of 3: imidazolonepropionase (EC 3.5.2.7). Genes: hutI (PsAD2_00131, A0A166BBT6)
  4-imidazolone-5-propanoate + H2O = N-formimidoyl-L-glutamate [RHEA:23660]
